FoxO signaling pathway - Uloborus diversus
KEGG pathway udv04068
Organism: Uloborus diversus (Eukaryotes > Animals > other Arthropods > Chelicerates)
The steps and any description are KEGG's general ones. This genome's genes are matched to them by orthology.
Only part of this genome's gene assignments is listed here.
Class: Environmental Information Processing > Signal transduction

Interactions and regulation (reference wiring, genes placed by orthology):
babo/129226665 [TGFBR1] activates 129231333 [SMAD3].
ADP activates 129216018 [STK11]/129231775 [STK11].
129216018 [STK11]/129231775 [STK11] activates AMPKalpha/129218101 [PRKAB]/129216175 [PRKAG] and 129219778 [FOXO3] by phosphorylation.
AMPKalpha/129218101 [PRKAB]/129216175 [PRKAG] activates 129219778 [FOXO3] by phosphorylation.
AMP activates 129216018 [STK11]/129231775 [STK11].
Med activates 129231333 [SMAD3].
129234479 [JNK]/129235249 [JNK] activates 129219778 [FOXO3] by phosphorylation.
129222668 [NLK]/129222789 [NLK] inhibits 129219778 [FOXO3] by phosphorylation.
129226487 [INS] group (129226487 [INS], 129226554 [INS], 129226929 [INS], 129226931 [INS]) activates 129216231 [INSR]/129228345 [INSR].
129231196 [HOMER] indirectly activates Pi3K92E group (Pi3K92E, 129228462 [PIK3CA_B_D], 129220246 [PIK3R1_2_3], 129220248 [PIK3R1_2_3], 129224851 [PIK3R1_2_3]).
Pi3K92E group activates Phosphatidylinositol-3,4,5-trisphosphate.
Phosphatidylinositol-3,4,5-trisphosphate activates Pdk1.
Pdk1 activates IKKbeta, Akt and 129231598 [SGK3] by phosphorylation.
129231598 [SGK3] inhibits 129219778 [FOXO3] by phosphorylation.
Akt activates IKKbeta by phosphorylation.
Akt inhibits 129219778 [FOXO3] by phosphorylation.
IKKbeta inhibits 129219778 [FOXO3] by phosphorylation.
IKKbeta inhibits 129221940 [PTEN].
129221940 [PTEN] inhibits Phosphatidylinositol-3,4,5-trisphosphate by dephosphorylation.
129227017 [CSNK1E] activates 129219778 [FOXO3] by phosphorylation.
129223435 [P38] activates 129219778 [FOXO3] by phosphorylation.
129232478 [PRMT1]/129232480 [PRMT1]/129235157 [PRMT1] activates 129219778 [FOXO3] by methylation.
Usp7 inhibits 129219778 [FOXO3].
129219778 [FOXO3] induces expression of CycB/129216347 [CCNB3], 129229254 [CCND2], 129225681 [CDKN1A]/129225896 [CDKN1A], 129227837 [PLK1] group (129227837 [PLK1], 129228636 [PLK1], 129234566 [PLK1], 129221552 [PLK2], 129234503 [PLK4]), BNIP3, Atg12, 129220617 [katE] group (129220617 [katE], 129226071 [katE], 129226468 [katE], 129226772 [katE], 129226773 [katE], 129231363 [katE], 129231374 [katE], 129232077 [katE], 129234267 [katE]), Sod2/129228680 [SOD2]/129230398 [SOD2], tefu, 129216091 [pckA], G6P, 129216412 [KLF2]/129217163 [KLF2] and 129225799 [FBXO25_32].
Sos activates Ras85D.
Ras85D activates 129227853 [BRAF]/129228047 [BRAF].
129227853 [BRAF]/129228047 [BRAF] activates 129221477 [MAP2K1]/129224730 [MAP2K1] by phosphorylation.
129221477 [MAP2K1]/129224730 [MAP2K1] activates rl by phosphorylation.
rl inhibits 129219778 [FOXO3] by phosphorylation.

Genes:
Pi3K92E (129224238): phosphatidylinositol 4,5-bisphosphate 3-kinase catalytic subunit delta isoform-like [K00922; EC 2.7.1.153]
129228462: phosphatidylinositol 4,5-bisphosphate 3-kinase catalytic subunit alpha isoform-like [K00922; EC 2.7.1.153]
G6P (129235142): glucose-6-phosphatase catalytic subunit 1-like [K01084; EC 3.1.3.9]
129221940: phosphatidylinositol 3,4,5-trisphosphate 3-phosphatase and dual-specificity protein phosphatase PTEN-like [K01110; EC 3.1.3.16, 3.1.3.48, 3.1.3.67]
129216091: phosphoenolpyruvate carboxykinase, cytosolic [GTP]-like [K01596; EC 4.1.1.32]
129220246: phosphatidylinositol 3-kinase regulatory subunit alpha-like isoform X1 [K02649]
129220248: phosphatidylinositol 3-kinase regulatory subunit gamma-like isoform X1 [K02649]
129224851: phosphatidylinositol 3-kinase regulatory subunit alpha-like [K02649]
Sos (129222840): son of sevenless [K03099]
129220617: catalase-like [K03781; EC 1.11.1.6]
129226071: catalase-like [K03781; EC 1.11.1.6]
129226468: catalase-like [K03781; EC 1.11.1.6]
129226772: catalase-like [K03781; EC 1.11.1.6]
129226773: catalase-like [K03781; EC 1.11.1.6]
129231363: catalase-like [K03781; EC 1.11.1.6]
129231374: catalase-like [K03781; EC 1.11.1.6]
129232077: catalase-like [K03781; EC 1.11.1.6]
129234267: LOW QUALITY PROTEIN: catalase-like [K03781; EC 1.11.1.6]
129216786: F-box and leucine-rich repeat protein 1 (S-phase kinase-associated protein 2) [K03875]
129224607: epidermal growth factor receptor-like [K04361; EC 2.7.10.1]
Egfr (129229927): epidermal growth factor receptor-like [K04361; EC 2.7.10.1]
129227853: serine/threonine-protein kinase B-raf-like [K04365; EC 2.7.11.1]
129228047: serine/threonine-protein kinase A-Raf-like isoform X1 [K04365; EC 2.7.11.1]
129221477: dual specificity mitogen-activated protein kinase kinase 1-like [K04368; EC 2.7.12.2]
129224730: dual specificity mitogen-activated protein kinase kinase 1-like [K04368; EC 2.7.12.2]
rl (129222192): LOW QUALITY PROTEIN: mitogen-activated protein kinase 1-like [K04371; EC 2.7.11.24]
129234479: stress-activated protein kinase JNK-like [K04440; EC 2.7.11.24]
129235249: stress-activated protein kinase JNK-like [K04440; EC 2.7.11.24]
129223435: LOW QUALITY PROTEIN: mitogen-activated protein kinase 14-like [K04441; EC 2.7.11.24]
Akt (129226620): RAC serine/threonine-protein kinase-like [K04456; EC 2.7.11.1]
129222668: LOW QUALITY PROTEIN: serine/threonine-protein kinase NLK-like [K04468; EC 2.7.11.24]
129222789: serine/threonine-protein kinase NLK-like [K04468; EC 2.7.11.24]
129233154: CREB-binding protein-like [K04498; EC 2.3.1.48]
129233155: CREB-binding protein-like [K04498; EC 2.3.1.48]
Med (129221866): mothers against decapentaplegic homolog 4 [K04501]
129226487: LIRP-like isoform X1 [K04526]
129226554: insulin-2-like isoform X1 [K04526]
129226929: LIRP-like [K04526]
129226931: bombyxin G-1-like [K04526]
129216231: insulin-like peptide receptor [K04527; EC 2.7.10.1]
129228345: insulin-like peptide receptor [K04527; EC 2.7.10.1]
Sod2 (129227799): superoxide dismutase [Mn], mitochondrial-like [K04564; EC 1.15.1.1]
129228680: superoxide dismutase [Mn], mitochondrial-like [K04564; EC 1.15.1.1]
129230398: superoxide dismutase [Mn]-like [K04564; EC 1.15.1.1]
129226665: TGF-beta receptor type-1-like [K04674; EC 2.7.11.30]
babo (129231083): TGF-beta receptor type-1-like [K04674; EC 2.7.11.30]
tefu (129228679): serine-protein kinase ATM-like [K04728; EC 2.7.11.1]
Pdk1 (129223362): LOW QUALITY PROTEIN: 3-phosphoinositide-dependent protein kinase 1-like [K06276; EC 2.7.11.1]
129225681: cyclin-dependent kinase inhibitor 1B-like [K06625]
129225896: uncharacterized protein LOC129225896 [K06625]
129227837: serine/threonine-protein kinase PLK1-like [K06631; EC 2.7.11.21]
129228636: serine/threonine-protein kinase PLK1-like [K06631; EC 2.7.11.21]
129234566: serine/threonine-protein kinase PLK1-like [K06631; EC 2.7.11.21]
129218983: E3 ubiquitin-protein ligase Mdm2-like [K06643; EC 2.3.2.27]
AMPKalpha (129230685): 5'-AMP-activated protein kinase catalytic subunit alpha-2-like [K07198; EC 2.7.11.31]
129218101: 5'-AMP-activated protein kinase subunit beta-1-like isoform X1 [K07199]
129216175: 5'-AMP-activated protein kinase subunit gamma-like isoform X1 [K07200]
IKKbeta (129218460): inhibitor of nuclear factor kappa-B kinase subunit alpha-like [K07209; EC 2.7.11.10]
129216018: serine/threonine-protein kinase STK11-like [K07298; EC 2.7.11.1]
129231775: serine/threonine-protein kinase STK11-like isoform X1 [K07298; EC 2.7.11.1]
Ras85D (129217731): GTPase HRas [K07827]
Atg12 (129222030): autophagy protein 12-like [K08336]
129221552: serine/threonine-protein kinase PLK1-like [K08861; EC 2.7.11.21]
129234503: serine/threonine-protein kinase PLK4-like [K08863; EC 2.7.11.21]
129227017: casein kinase I-like [K08960; EC 2.7.11.1]
129224126: forkhead box protein fkh-2-like [K09385]
129219778: forkhead box protein O-like [K09408]
129229254: G1/S-specific cyclin-D2 [K10151]
129225799: F-box protein 25/32 [K10305]
129227579: NAD-dependent protein deacetylase sirtuin-1-like [K11411; EC 2.3.1.286]
129232478: protein arginine N-methyltransferase 1-like [K11434; EC 2.1.1.319]
129232480: protein arginine N-methyltransferase 1-like [K11434; EC 2.1.1.319]
129235157: protein arginine N-methyltransferase 1-like [K11434; EC 2.1.1.319]
Usp7 (129222379): ubiquitin carboxyl-terminal hydrolase 7-like isoform X1 [K11838; EC 3.4.19.12]
129231598: LOW QUALITY PROTEIN: serine/threonine-protein kinase Sgk2-like [K13304; EC 2.7.11.1]
129231196: homer protein homolog 1-like [K15010]
BNIP3 (129219223): BCL2/adenovirus E1B 19 kDa protein-interacting protein 3-like [K15464]
129216412: Krueppel-like factor 5 [K17845]
129217163: Krueppel-like factor 5 [K17845]
CycB (129227503): G2/mitotic-specific cyclin-B2 [K21770]
129216347: G2/mitotic-specific cyclin-B3 [K21771]
129231333: mothers against decapentaplegic homolog 3 [K23605]
